# Cell cycle organisation > mitosis and meiosis > sister chromatid separation > cohesin regulator complex > component SCC3

Organism: Ceratophyllum demersum
Source: MapMan bin assignment (PLAZA 5.0)

Genes assigned to this bin (1):
- CDE05G1251

Identifier: 13.3.4.1.5
Parent bin: Cell cycle organisation > mitosis and meiosis > sister chromatid separation > cohesin regulator complex
